alpha-Linolenic acid metabolism - Leptothrix cholodnii
KEGG pathway lch00592
Organism: Leptothrix cholodnii (Prokaryotes > Bacteria > Betaproteobacteria > Leptothrix)
The steps and any description are KEGG's general ones. This genome's genes are matched to them by orthology.
Class: Metabolism > Lipid metabolism

## Reactions
* 3-Oxo-OPC8-CoA => OPC6-CoA. OPC6-CoA + Acetyl-CoA <=> CoA + 3-Oxo-OPC8-CoA (R07891, EC 2.3.1.16). Catalysed by acetyl-CoA acyltransferase: Lcho_4030.
* 3-Oxo-OPC6-CoA => OPC4-CoA. OPC4-CoA + Acetyl-CoA <=> CoA + 3-Oxo-OPC6-CoA (R07895, EC 2.3.1.16). Catalysed by acetyl-CoA acyltransferase: Lcho_4030.
* 3-Oxo-OPC4-CoA => (+)-7-Isojasmonic acid CoA. (+)-7-Isojasmonic acid CoA + Acetyl-CoA <=> CoA + 3-Oxo-OPC4-CoA (R07899, EC 2.3.1.16). Catalysed by acetyl-CoA acyltransferase: Lcho_4030.
